Tetrahydrofolylpolyglutamate biosynthesis in Lodderomyces parapsilosis CDC317

Class: Cofactor biosynthesis. Proteins placed by automatic annotation (unreviewed entries).

Member: tetrahydrofolate synthase (EC 6.3.2.17). Genes: CPAR2_212740 (G8BED3)
  (6S)-5,6,7,8-tetrahydrofolyl-(gamma-L-Glu)(n) + L-glutamate + ATP = (6S)-5,6,7,8-tetrahydrofolyl-(gamma-L-Glu)(n+1) + ADP + phosphate + H(+) [RHEA:10580]
Other members. Genes: CPAR2_300450 (G8B8V7)
